Creatine biosynthesis in Sula dactylatra

Class: Amine and polyamine biosynthesis. Proteins placed by automatic annotation (unreviewed entries).

Sub-pathway: creatine from L-arginine and glycine
Step 1 of 2: glycine amidinotransferase (EC 2.1.4.1). Genes: Gatm (SULDAC_R13291, A0A851AQ59)
  L-arginine + glycine = guanidinoacetate + L-ornithine [RHEA:13201]
